# RNA processing > pre-mRNA splicing > U12-type-intron-specific minor spliceosome > splicing factor (RBM48)

Organism: Triticum aestivum
Source: MapMan bin assignment (PLAZA 5.0)

Genes assigned to this bin (6):
- LOC123131644 (RNA-binding protein 48)
- LOC123184823 (RNA-binding protein 48)
- TraesCS2B03G0355400
- LOC123051694 (RNA-binding protein 48)
- LOC123143023 (RNA-binding protein 48)
- LOC123133173 (RNA-binding protein 48)

Identifier: 16.2.4.4
Parent bin: RNA processing > pre-mRNA splicing > U12-type-intron-specific minor spliceosome
